# RNA processing > RNA modification > pseudouridylation > dual-specificity tRNA/rRNA pseudouridine synthase (RluA)

Organism: Trochodendron aralioides
Source: MapMan bin assignment (PLAZA 5.0)

Genes assigned to this bin (8):
- TAR362G0438
- TAR374G1739
- TAR376G1009
- TAR571G0004
- TAR625G1524
- TAR628G0444
- TAR633G1431
- TAR633G1459

Identifier: 16.5.3.4
Parent bin: RNA processing > RNA modification > pseudouridylation
